Organism: Phoenicibacter congonensis Marseille-P3241, genome GCF_900169485.1 (Actinomycetota); 32 of 33 orthologous groups of one pathway present.

- RplA, Ribosomal protein L1 (COG0081): B5449_RS02265 (WP_079535509.1, 233 aa)
- RplB, Ribosomal protein L2 (COG0090): B5449_RS05610 (WP_079536503.1, 276 aa)
- RplC, Ribosomal protein L3 (COG0087): B5449_RS05200 (WP_079536319.1, 208 aa)
- RplD, Ribosomal protein L4 (COG0088): B5449_RS05195 (WP_079536316.1, 208 aa)
- RplE, Ribosomal protein L5 (COG0094): B5449_RS05565 (WP_147571617.1, 180 aa)
- RplF, Ribosomal protein L6P/L9E (COG0097): B5449_RS05550 (WP_079536474.1, 180 aa)
- RplI, Ribosomal protein L9 (COG0359): B5449_RS01510 (WP_079535366.1, 180 aa)
- RplJ, Ribosomal protein L10 (COG0244): B5449_RS05665 (WP_079536529.1, 171 aa)
- RplK, Ribosomal protein L11 (COG0080): B5449_RS02260 (WP_079535506.1, 167 aa)
- RplL, Ribosomal protein L7/L12 (COG0222): B5449_RS05660 (WP_079536527.1, 125 aa)
- RplM, Ribosomal protein L13 (COG0102): B5449_RS01535 (WP_079535371.1, 144 aa)
- RplN, Ribosomal protein L14 (COG0093): B5449_RS05575 (WP_079536484.1, 122 aa)
- RplO, Ribosomal protein L15 (COG0200): B5449_RS05530 (WP_079536466.1, 149 aa)
- RplP, Ribosomal protein L16/L10AE (COG0197): B5449_RS05590 (WP_079536493.1, 145 aa)
- RplQ, Ribosomal protein L17 (COG0203): B5449_RS03060 (WP_079535713.1, 197 aa)
- RplR, Ribosomal protein L18 (COG0256): B5449_RS05545 (WP_079536973.1, 123 aa)
- RplS, Ribosomal protein L19 (COG0335): B5449_RS05040 (WP_079536233.1, 115 aa)
- RplT, Ribosomal protein L20 (COG0292): B5449_RS00935 (WP_079535264.1, 117 aa)
- RplU, Ribosomal protein L21 (COG0261): B5449_RS05355 (WP_079536389.1, 102 aa)
- RplV, Ribosomal protein L22 (COG0091): B5449_RS05600 (WP_079536498.1, 123 aa)
- RplW, Ribosomal protein L23 (COG0089): B5449_RS05190 (WP_079536313.1, 95 aa)
- RplX, Ribosomal protein L24 (COG0198): B5449_RS05570 (WP_079536482.1, 122 aa)
- RpmA, Ribosomal protein L27 (COG0211): B5449_RS05350 (WP_079536387.1, 83 aa)
- RpmB, Ribosomal protein L28 (COG0227): B5449_RS03455 (WP_079535778.1, 63 aa)
- RpmC, Ribosomal protein L29 (COG0255): B5449_RS05585 (WP_079536490.1, 65 aa)
- RpmD, Ribosomal protein L30/L7E (COG1841): B5449_RS05535 (WP_079536469.1, 62 aa)
- RpmE, Ribosomal protein L31 (COG0254): B5449_RS05365 (WP_079536394.1, 143 aa)
- RpmF, Ribosomal protein L32 (COG0333): B5449_RS05295 (WP_079536365.1, 59 aa)
- RpmG, Ribosomal protein L33 (COG0267): B5449_RS02240 (WP_079535500.1, 49 aa)
- RpmH, Ribosomal protein L34 (COG0230): B5449_RS01165 (WP_079535304.1, 44 aa)
- RpmI, Ribosomal protein L35 (COG0291): B5449_RS00940 (WP_079535265.1, 65 aa)
- RpmJ, Ribosomal protein L36 (COG0257): B5449_RS03035 (WP_079535708.1, 37 aa)
Not found in this genome: RplY (COG1825)

Pathway or system: Ribosome 50S subunit.
